Organism: Candidatus Gullanella endobia. Proteins placed by automatic annotation (unreviewed entries).

Sub-pathway: D-ribose 5-phosphate from D-ribulose 5-phosphate (non-oxidative stage)
Step 1 of 1: ribose-5-phosphate isomerase (EC 5.3.1.6). Genes: rpiA (FVIR_GE00313, A0A143WR01)
  aldehydo-D-ribose 5-phosphate = D-ribulose 5-phosphate [RHEA:14657]

Sub-pathway: D-ribulose 5-phosphate from D-glucose 6-phosphate (oxidative stage)
Step 1 of 3: glucose-6-phosphate dehydrogenase (NADP(+)) (EC 1.1.1.49); glucose-6-phosphate dehydrogenase [NAD(P)(+)] (EC 1.1.1.363). Genes: zwf (FVIR_GE00161, A0A143WQH0)
  D-glucose 6-phosphate + NADP(+) = 6-phospho-D-glucono-1,5-lactone + NADPH + H(+) [RHEA:15841]
Step 2 of 3: 6-phosphogluconolactonase (EC 3.1.1.31). Genes: pgl (FVIR_GE00427, A0A143WRW8)
  6-phospho-D-glucono-1,5-lactone + H2O = 6-phospho-D-gluconate + H(+) [RHEA:12556]
Step 3 of 3: phosphogluconate dehydrogenase (NADP(+)-dependent, decarboxylating) (EC 1.1.1.44). Genes: gnd (FVIR_GE00179, A0A143WQK9)
  6-phospho-D-gluconate + NADP(+) = D-ribulose 5-phosphate + CO2 + NADPH [RHEA:10116]

Pathway: pentose phosphate pathway (carbohydrate degradation) in Candidatus Gullanella endobia.
